One subsystem of EMBL GEMs Corynebacterium caspium DSM 44850, a genome-scale metabolic model of Corynebacterium caspium DSM 44850: 3 reactions and 2 genes.
The model file names no subsystems; reactions are grouped by the subsystem or pathway that their identifiers have in BiGG, VMH, KEGG or MetaCyc, so a group may be only a fragment of its pathway.

1. Glycerate kinase, EC 2.7.1.31
   ATP + (R)-Glycerate -> 3-Phospho-D-glycerate + ADP + H+  (cytosol)
   Genes: WP_018340027.1

2. Glycolate dehydrogenase (NAD), EC 1.1.1.79
   Glyoxylate + H+ + Nicotinamide adenine dinucleotide - reduced -> Glycolate + Nicotinamide adenine dinucleotide  (cytosol)
   Genes: WP_018341267.1

3. Glycolate dehydrogenase (NADP), EC 1.1.1.79
   Glyoxylate + H+ + Nicotinamide adenine dinucleotide phosphate - reduced -> Glycolate + Nicotinamide adenine dinucleotide phosphate  (cytosol)
   Genes: WP_018341267.1

Genes: WP_018340027.1, WP_018341267.1

Subsystem: Glyoxylate Metabolism